Organism: Solanum tuberosum
Source: MapMan bin assignment (Mercator4 v7, UniTato)

Genes assigned to this bin (5):
Soltu.DM.02G002550, Soltu.DM.10G026010, Soltu.DM.01G005860, Soltu.DM.12G030040, Soltu.DM.04G007590

MapMan bin: RNA homeostasis > mRNA stress granule formation > assembly factor activity > regulatory protein *(UBA1/2)
Identifier: 16.7.1.2
Parent bin: RNA homeostasis > mRNA stress granule formation > assembly factor activity
